Organism: Motiliproteus coralliicola. Proteins placed by automatic annotation (unreviewed entries).

Member: UDP-glucose 4-epimerase (EC 5.1.3.2). Genes: galE (DV711_08200, A0A369WMW9)
  UDP-alpha-D-glucose = UDP-alpha-D-galactose [RHEA:22168]

Pathway: galactose metabolism (carbohydrate metabolism) in Motiliproteus coralliicola.
